Propanoyl-CoA degradation in Chiloscyllium punctatum

Class: Metabolic intermediate metabolism. Proteins placed by automatic annotation (unreviewed entries).

Sub-pathway: succinyl-CoA from propanoyl-CoA
Step 1 of 3: propionyl-CoA carboxylase (EC 6.4.1.3). Genes: chiPu_0006931 (A0A401SDN3)
  propanoyl-CoA + hydrogencarbonate + ATP = (S)-methylmalonyl-CoA + ADP + phosphate + H(+) [RHEA:23720]
  butanoyl-CoA + hydrogencarbonate + ATP = (2S)-ethylmalonyl-CoA + ADP + phosphate + H(+) [RHEA:59520]
